A KEGG organism pathway
Organism: Bizionia sp. M204 (Prokaryotes > Bacteria > Bacteroidota > Bizionia)
The steps and any description are KEGG's general ones. This genome's genes are matched to them by orthology.

[Interactions and regulation (reference wiring, genes placed by orthology)]
Lipopolysaccharide is linked to the complex of GMA17_08140 [wzt] + GMA17_08145 [wzm] (relation type not given).
Lipoprotein is linked to the complex of GMA17_04160 [lolD] + GMA17_08845 [lolC_E_F]/GMA17_13130 [lolC_E_F] (relation type not given).
Lipopolysaccharide is linked to the complex of lptB/GMA17_01560 [lptB] + GMA17_02145 [lptG] + GMA17_05620 [lptF] (relation type not given).
Phospholipid is linked to the complex of GMA17_09180 [mlaF] + GMA17_09185 [mlaE] + GMA17_04035 [mlaD] (relation type not given).
Zinc cation/Manganese/Fe2+ is linked to the complex of GMA17_12265 [troB] + GMA17_12275 [troD] + GMA17_12270 [troC] + GMA17_12260 [troA] (relation type not given).

[Genes]
GMA17_04035: MCE family protein [K02067]
GMA17_09185: ABC transporter permease [K02066]
GMA17_09180: ATP-binding cassette domain-containing protein [K02065]
GMA17_12260: manganese transporter [K11707]
GMA17_12270: iron chelate uptake ABC transporter family permease subunit [K11708]
GMA17_12275: iron chelate uptake ABC transporter family permease subunit [K11709]
GMA17_12265: ATP-binding cassette domain-containing protein [K11710; EC 7.2.2.5]
GMA17_08145: ABC transporter permease [K09690]
GMA17_08140: ATP-binding cassette domain-containing protein [K09691; EC 7.5.2.14]
GMA17_08845: FtsX-like permease family protein [K09808]
GMA17_13130: FtsX-like permease family protein [K09808]
GMA17_04160: ATP-binding cassette domain-containing protein [K09810; EC 7.6.2.-]
GMA17_05620: LptF/LptG family permease [K07091]
GMA17_02145: LptF/LptG family permease [K11720]
GMA17_01560: ATP-binding cassette domain-containing protein [K06861; EC 7.5.2.5]
lptB (GMA17_07930): LPS export ABC transporter ATP-binding protein [K06861; EC 7.5.2.5]
GMA17_07165: ABC transporter permease [K19341]
GMA17_07170: ATP-binding cassette domain-containing protein [K19340]
GMA17_11390: FtsX-like permease family protein [K09811]
GMA17_08905: ATP-binding cassette domain-containing protein [K09812]
GMA17_07015: ATP-binding cassette domain-containing protein [K11085; EC 7.5.2.6]
GMA17_07880: ATP-binding cassette domain-containing protein [K18889]
GMA17_01375: ATP-binding cassette domain-containing protein [K18890]

This pathway is ABC transporters - Bizionia sp. M204.
KEGG pathway bia02010
Class: Environmental Information Processing > Membrane transport
